A KEGG organism pathway
Organism: Acinetobacter faecalis ANC 7201
Genes are placed on KEGG's reference pathway by orthology. The organism may not use every step.
Only part of this genome's gene assignments is listed here.

[Reactions]
- L-Tyrosine <=> 3-(4-Hydroxyphenyl)pyruvate. L-Tyrosine + 2-Oxoglutarate <=> 3-(4-Hydroxyphenyl)pyruvate + L-Glutamate (R00734, EC 2.6.1.9). Catalysed by histidinol-phosphate aminotransferase: hisC (P3S51_08130), hisC (P3S51_10235).
- 3,4-Dihydroxyphenylethyleneglycol <=> 3,4-Dihydroxymandelaldehyde. 3,4-Dihydroxyphenylethyleneglycol + NAD+ <=> 3,4-Dihydroxymandelaldehyde + NADH + H+ (R04880, EC 1.1.1.1). Catalysed by alcohol dehydrogenase: P3S51_06750.

This pathway is Tyrosine metabolism - Acinetobacter faecalis ANC 7201.
KEGG pathway afal00350
Class: Metabolism > Amino acid metabolism
